Organism: Halomonas nitroreducens. Proteins placed by automatic annotation (unreviewed entries).

Other members. Genes: lspA (EKG36_13780, A0A431V0X2)

Pathway: lipoprotein biosynthesis (signal peptide cleavage) (protein modification) in Halomonas nitroreducens.
